7,8-dihydroneopterin triphosphate biosynthesis in Galbibacter marinus

Class: Cofactor biosynthesis. Proteins placed by automatic annotation (unreviewed entries).

Sub-pathway: 7,8-dihydroneopterin triphosphate from GTP
Step 1 of 1: GTP cyclohydrolase I (EC 3.5.4.16). Genes: folE (I215_08396, K2PRT7), folE (I215_04210, K2PXA9)
  GTP + H2O = 7,8-dihydroneopterin 3'-triphosphate + formate + H(+) [RHEA:17473]
